Phospholipid metabolism in Isoptericola sediminis

Class: Lipid metabolism. Proteins placed by automatic annotation (unreviewed entries).

Other members. Genes: HLI28_02040 (A0A849JSC5), pgsA (HLI28_11915, A0A849K0E4)
